# galr3
Organism: Xenopus tropicalis

Ligands in cell-cell communication lists:
- gal.2: listed by ConnectomeDB2025; inferred from the human pair; PMID 9722565, 9832121